Organism: Psychrobacter nivimaris. Proteins placed by automatic annotation (unreviewed entries).

Member: anhydro-N-acetylmuramic acid kinase (EC 2.7.1.170). Genes: anmK (FQV37_769, A0A6N7C0B7)
  1,6-anhydro-N-acetyl-beta-muramate + ATP + H2O = N-acetyl-D-muramate 6-phosphate + ADP + H(+) [RHEA:24952]

Pathway: 1,6-anhydro-N-acetylmuramate degradation (amino-sugar metabolism) in Psychrobacter nivimaris.
